Ubiquitin mediated proteolysis - Buteo buteo (common buzzard)
KEGG pathway bbut04120
Organism: Buteo buteo (common buzzard) (Eukaryotes > Animals > Birds > Accipitriformes)
The steps and any description are KEGG's general ones. This genome's genes are matched to them by orthology.
Only part of this genome's gene assignments is listed here.
Class: Genetic Information Processing > Folding, sorting and degradation

[Genes]
- UBE2R2 (142026675): ubiquitin-conjugating enzyme E2 R [K02207; EC 2.3.2.23]
- CDC34 (142035557): ubiquitin-conjugating enzyme E2 R [K02207; EC 2.3.2.23]
- UBA52 (142035651): ubiquitin-large subunit ribosomal protein L40e [K02927]
- RPS27A (142034323): ubiquitin-small subunit ribosomal protein S27Ae [K02977]
- SKP1 (142044410): S-phase kinase-associated protein 1 [K03094]
- TRAF6 (142032331): TNF receptor-associated factor 6 [K03175; EC 2.3.2.27]
- UBA1 (142025882): ubiquitin-activating enzyme E1 [K03178; EC 6.2.1.45]
- CUL1 (142043518): cullin 1 [K03347]
- ANAPC1 (142034304): anaphase-promoting complex subunit 1 [K03348]
- ANAPC2 (142044033): anaphase-promoting complex subunit 2 [K03349]
- CDC27 (142034656): anaphase-promoting complex subunit 3 [K03350]
- ANAPC5 (142037200): anaphase-promoting complex subunit 5 [K03352]
- CDC16 (142044631): anaphase-promoting complex subunit 6 [K03353]
- ANAPC7 (142037207): anaphase-promoting complex subunit 7 [K03354]
- CDC23 (142044530): anaphase-promoting complex subunit 8 [K03355]
- ANAPC10 (142034373): anaphase-promoting complex subunit 10 [K03357]
- ANAPC11 (142038600): anaphase-promoting complex subunit 11 [K03358]
- CDC26 (142043576): anaphase-promoting complex subunit 12 [K03359]
- BTRC (142030301): F-box and WD-40 domain protein 1/11 [K03362]
- FBXW11 (142044537): F-box and WD-40 domain protein 1/11 [K03362]
- CDC20 (142036130): cell division cycle 20, cofactor of APC complex [K03363]
- FZR1 (142035766): cell division cycle 20-like protein 1, cofactor of APC complex [K03364]
- RBX1 (142041820): E3 ubiquitin-protein ligase RBX1 [K03868; EC 2.3.2.32]
- CUL3 (142032778): cullin 3 [K03869]
- CUL2 (142039491): cullin 2 [K03870]
- VHL (142042769): von Hippel-Lindau disease tumor supressor [K03871]
- ELOC (142029119): elongin-C [K03872]
- ELOB (142026079): elongin-B [K03873]
- SKP2 (142027359): F-box and leucine-rich repeat protein 1 (S-phase kinase-associated protein 2) [K03875]
- SIAH1 (142036713): E3 ubiquitin-protein ligase SIAH1 [K04506; EC 2.3.2.27]
- UBE2L3 (142037307): ubiquitin-conjugating enzyme E2 L3 [K04552; EC 2.3.2.23]
- 142040550: ubiquitin-conjugating enzyme E2 L3 [K04552; EC 2.3.2.23]
- UBE2J2 (142030853): ubiquitin-conjugating enzyme E2 J2 [K04554; EC 2.3.2.23]
- PRKN (142034565): parkin [K04556; EC 2.3.2.31]
- UBE2K (142029736): ubiquitin-conjugating enzyme (huntingtin interacting protein 2) [K04649; EC 2.3.2.23]
- SMURF2 (142038680): E3 ubiquitin-protein ligase SMURF2 isoform X1 [K04678; EC 2.3.2.26]
- SMURF1 (142045459): E3 ubiquitin-protein ligase SMURF1 isoform X1 [K04678; EC 2.3.2.26]
- SOCS1 (142045137): suppressor of cytokine signaling 1 [K04694]
- SOCS3 (142038603): suppressor of cytokine signaling 3 [K04696]
- PIAS1 (142038832): E3 SUMO-protein ligase PIAS1 [K04706; EC 2.3.2.-]
- CBL (142034211): E3 ubiquitin-protein ligase CBL isoform X1 [K04707; EC 2.3.2.27]
- XIAP (142043326): E3 ubiquitin-protein ligase XIAP isoform X1 [K04725; EC 2.3.2.27]
- WWP2 (142036514): NEDD4-like E3 ubiquitin-protein ligase WWP2 [K05630; EC 2.3.2.26]
- ITCH (142045321): E3 ubiquitin-protein ligase Itchy homolog isoform X1 [K05632; EC 2.3.2.26]
- WWP1 (142029152): NEDD4-like E3 ubiquitin-protein ligase WWP1 isoform X1 [K05633; EC 2.3.2.26]
- MDM2 (142044884): E3 ubiquitin-protein ligase Mdm2 isoform X1 [K06643; EC 2.3.2.27]
- UBE2C (142028489): ubiquitin-conjugating enzyme E2 C [K06688; EC 2.3.2.23]
- UBE2D1 (142030044): ubiquitin-conjugating enzyme E2 D [K06689; EC 2.3.2.23]
- UBE2D3 (142032872): ubiquitin-conjugating enzyme E2 D [K06689; EC 2.3.2.23]
- 142035343: ubiquitin-conjugating enzyme E2 D [K06689; EC 2.3.2.23]
- UBE2D2 (142044408): ubiquitin-conjugating enzyme E2 D [K06689; EC 2.3.2.23]
- RHOBTB1 (142030616): Rho-related BTB domain-containing protein 1/2 [K07868]
- 142034372: Rho-related BTB domain-containing protein 1/2 [K07868]
- RHOBTB2 (142038270): Rho-related BTB domain-containing protein 1/2 [K07868]
- MID1 (142044657): midline 1 [K08285; EC 2.3.2.27]
- UBC (142033133): ubiquitin B/C [K08770]
- 142037243: ubiquitin B/C [K08770]
- STUB1 (142045644): STIP1 homology and U-box containing protein 1 [K09561; EC 2.3.2.27]
- 142039231: E3 SUMO-protein ligase PML [K10054; EC 2.3.2.-]
- 142039234: E3 SUMO-protein ligase PML [K10054; EC 2.3.2.-]
- 142030908: F-box protein 2 [K10099]
- DDB2 (142032297): DNA damage-binding protein 2 [K10140]
- COP1 (142035915): E3 ubiquitin-protein ligase RFWD2 [K10143; EC 2.3.2.27]
- RCHY1 (142035804): RING finger and CHY zinc finger domain-containing protein 1 [K10144; EC 2.3.2.27]
- FBXW7 (142031945): F-box and WD-40 domain protein 7 [K10260]
- RRP8 (142041496): F-box and WD-40 domain protein 7 [K10260]
- FBXW8 (142037418): F-box and WD-40 domain protein 8 [K10264]
- KLHL13 (142043140): kelch-like protein 9/13 [K10447]
- 142043807: kelch-like protein 9/13 [K10447]
- KEAP1 (142029902): kelch-like protein 19 [K10456]
- DET1 (142039000): de-etiolated-1 [K10571]
- UBE2B (142044533): ubiquitin-conjugating enzyme E2 B [K10574; EC 2.3.2.23]
- UBE2G1 (142032983): ubiquitin-conjugating enzyme E2 G1 [K10575; EC 2.3.2.23]
- UBE2H (142029679): ubiquitin-conjugating enzyme E2 H [K10576; EC 2.3.2.23]
- UBE2I (142045298): ubiquitin-conjugating enzyme E2 I [K10577]
- UBE2J1 (142039743): ubiquitin-conjugating enzyme E2 J1 [K10578; EC 2.3.2.23]
- UBE2N (142044895): ubiquitin-conjugating enzyme E2 N [K10580; EC 2.3.2.23]
- UBE2O (142038952): ubiquitin-conjugating enzyme E2 O [K10581; EC 2.3.2.24]
- UBE2Q1 (142037063): ubiquitin-conjugating enzyme E2 Q [K10582; EC 2.3.2.23]
- UBE2Q2 (142039190): ubiquitin-conjugating enzyme E2 Q [K10582; EC 2.3.2.23]
- UBE2QL1 (142042407): ubiquitin-conjugating enzyme E2 Q [K10582; EC 2.3.2.23]
- UBE2Z (142034698): ubiquitin-conjugating enzyme E2 Z [K10585; EC 2.3.2.23]
- BIRC6 (142038086): baculoviral IAP repeat-containing protein 6 (apollon) [K10586; EC 2.3.2.23]
- UBE3A (142044793): ubiquitin-protein ligase E3 A [K10587; EC 2.3.2.26]
- UBE3B (142037133): ubiquitin-protein ligase E3 B [K10588; EC 2.3.2.26]
- UBE3C (142039142): ubiquitin-protein ligase E3 C [K10589; EC 2.3.2.26]
- TRIP12 (142032755): E3 ubiquitin-protein ligase TRIP12 [K10590; EC 2.3.2.26]
- NEDD4 (142039107): E3 ubiquitin-protein ligase NEDD4 isoform X1 [K10591; EC 2.3.2.26]
- HUWE1 (142025879): E3 ubiquitin-protein ligase HUWE1 [K10592; EC 2.3.2.26]
- UBR5 (142029225): E3 ubiquitin-protein ligase EDD1 [K10593; EC 2.3.2.26]
- HERC2 (142044623): E3 ubiquitin-protein ligase HERC2 [K10595; EC 2.3.2.26]
- UBE4B (142030885): ubiquitin conjugation factor E4 B [K10597; EC 2.3.2.27]
- PPIL2 (142037298): peptidyl-prolyl cis-trans isomerase-like 2 [K10598; EC 5.2.1.8]
- PRPF19 (142040443): pre-mRNA-processing factor 19 [K10599; EC 2.3.2.27]
- SYVN1 (142025677): E3 ubiquitin-protein ligase synoviolin isoform X1 [K10601; EC 2.3.2.27]
- NHLRC1 (142042490): E3 ubiquitin-protein ligase NHLRC1 [K10602; EC 2.3.2.27]
- AIRE (142033277): autoimmune regulator [K10603]
- MGRN1 (142045613): E3 ubiquitin-protein ligase MGRN1 [K10604; EC 2.3.2.27]
- BRCA1 (142034834): breast cancer type 1 susceptibility protein [K10605; EC 2.3.2.27]
- FANCL (142034334): E3 ubiquitin-protein ligase FANCL [K10606; EC 2.3.2.27]
- TRIM32 (142044097): tripartite motif-containing protein 32 [K10607; EC 2.3.2.27]
- TRIM37 (142033169): tripartite motif-containing protein 37 [K10608; EC 2.3.2.27]
- CUL4B (142043185): cullin 4 [K10609]
- CUL4A (142044725): cullin 4 [K10609]
- DDB1 (142040450): DNA damage-binding protein 1 [K10610]
- CUL5 (142041319): cullin 5 [K10612]
- SAE1 (142026951): ubiquitin-like 1-activating enzyme E1 A [K10684; EC 6.2.1.45]
- UBA3 (142042967): NEDD8-activating enzyme E1 [K10686; EC 6.2.1.64]
- UBE2W (142029118): ubiquitin-conjugating enzyme E2 W [K10688; EC 2.3.2.23, 2.3.2.25]
- UBA6 (142033447): ubiquitin-activating enzyme E1-like protein 2 [K10699; EC 6.2.1.45]
- ANAPC13 (142032875): anaphase-promoting complex subunit 13 [K12456]
- NEDD4L (142027344): E3 ubiquitin-protein ligase NEDD4-like isoform X1 [K13305; EC 2.3.2.26]
- BIRC2 (142041333): baculoviral IAP repeat-containing protein 2 isoform X1 [K16060]
- BIRC7 (142028760): baculoviral IAP repeat-containing protein 7/8 [K16061]
- PIAS2 (142026961): E3 SUMO-protein ligase PIAS2 [K16063; EC 2.3.2.-]
- PIAS3 (142036958): E3 SUMO-protein ligase PIAS3 [K16064; EC 2.3.2.-]
- PIAS4 (142035725): E3 SUMO-protein ligase PIAS4 [K16065; EC 2.3.2.27]
- CBLB (142033782): E3 ubiquitin-protein ligase CBL-B isoform X1 [K22517; EC 2.3.2.27]
- ANAPC15 (142041465): anaphase-promoting complex subunit 15 [K25228]
- ANAPC16 (142030028): anaphase-promoting complex subunit 16 [K25229]
